A KEGG organism pathway
Organism: Bartonella apihabitans (Prokaryotes > Bacteria > Alphaproteobacteria > Bartonella)
Projected from a reference pathway through KEGG orthologs, so not all of it need apply to this organism.

## Reaction sequence 1 (genes listed for only part of it)
1. Malonyl-[acyl-carrier protein] => Malonyl-[acp] methyl ester. Reaction R09543. No gene is listed for this step.
2. Malonyl-[acp] methyl ester => 3-Ketoglutaryl-[acp] methyl ester. Malonyl-[acp] methyl ester + Malonyl-[acyl-carrier protein] <=> 3-Ketoglutaryl-[acp] methyl ester + CO2 + Acyl-carrier protein (R10115, EC 2.3.1.179, 2.3.1.41). Catalysed by 3-oxoacyl-[acyl-carrier-protein] synthase I: BBC0178_003000; 3-oxoacyl-[acyl-carrier-protein] synthase II: BBC0178_008580, BBC0178_010520, BBC0178_010530.
3. 3-Ketoglutaryl-[acp] methyl ester => 3-Hydroxyglutaryl-[acp] methyl ester. 3-Ketoglutaryl-[acp] methyl ester + NADPH + H+ <=> 3-Hydroxyglutaryl-[acp] methyl ester + NADP+ (R10116, EC 1.1.1.100). Catalysed by 3-oxoacyl-[acyl-carrier protein] reductase: BBC0178_008560, BBC0178_010570.
4. 3-Hydroxyglutaryl-[acp] methyl ester => Enoylglutaryl-[acp] methyl ester. 3-Hydroxyglutaryl-[acp] methyl ester <=> Enoylglutaryl-[acp] methyl ester + H2O (R10117, EC 4.2.1.59). Catalysed by 3-hydroxyacyl-[acyl-carrier-protein] dehydratase: BBC0178_009900.
5. Enoylglutaryl-[acp] methyl ester => Glutaryl-[acp] methyl ester. Enoylglutaryl-[acp] methyl ester + NADPH + H+ <=> Glutaryl-[acp] methyl ester + NADP+ (R10118, EC 1.3.1.10). Catalysed by enoyl-[acyl-carrier protein] reductase I: BBC0178_002990, BBC0178_006990.
6. Glutaryl-[acp] methyl ester => 3-Ketopimeloyl-[acp] methyl ester. Glutaryl-[acp] methyl ester + Malonyl-[acyl-carrier protein] <=> 3-Ketopimeloyl-[acp] methyl ester + CO2 + Acyl-carrier protein (R10119, EC 2.3.1.179, 2.3.1.41). Catalysed by 3-oxoacyl-[acyl-carrier-protein] synthase I: BBC0178_003000; 3-oxoacyl-[acyl-carrier-protein] synthase II: BBC0178_008580, BBC0178_010520, BBC0178_010530.
7. 3-Ketopimeloyl-[acp] methyl ester => 3-Hydroxypimeloyl-[acp] methyl ester. 3-Ketopimeloyl-[acp] methyl ester + NADPH + H+ <=> 3-Hydroxypimeloyl-[acp] methyl ester + NADP+ (R10120, EC 1.1.1.100). Catalysed by 3-oxoacyl-[acyl-carrier protein] reductase: BBC0178_008560, BBC0178_010570.
8. 3-Hydroxypimeloyl-[acp] methyl ester => Enoylpimeloyl-[acp] methyl ester. 3-Hydroxypimeloyl-[acp] methyl ester <=> Enoylpimeloyl-[acp] methyl ester + H2O (R10121, EC 4.2.1.59). Catalysed by 3-hydroxyacyl-[acyl-carrier-protein] dehydratase: BBC0178_009900.
9. Enoylpimeloyl-[acp] methyl ester => Pimeloyl-[acyl-carrier protein] methyl ester. Enoylpimeloyl-[acp] methyl ester + NADPH + H+ <=> Pimeloyl-[acyl-carrier protein] methyl ester + NADP+ (R10122, EC 1.3.1.10). Catalysed by enoyl-[acyl-carrier protein] reductase I: BBC0178_002990, BBC0178_006990.
10. Pimeloyl-[acyl-carrier protein] methyl ester => Pimeloyl-[acyl-carrier protein]. Reaction R09725. No gene is listed for this step.

## Further reactions
- Biotin => Biotinyl-5'-AMP. ATP + Biotin <=> Diphosphate + Biotinyl-5'-AMP (R01074, EC 6.3.4.15). Catalysed by BirA family transcriptional regulator, biotin operon repressor / biotin---[acetyl-CoA-carboxylase] ligase: BBC0178_011510.
- Biotinyl-5'-AMP => Holo-[carboxylase]. Biotinyl-5'-AMP + Apo-[carboxylase] <=> AMP + Holo-[carboxylase] (R05145, EC 6.3.4.15). Catalysed by BirA family transcriptional regulator, biotin operon repressor / biotin---[acetyl-CoA-carboxylase] ligase: BBC0178_011510.

This pathway is Biotin metabolism - Bartonella apihabitans.
KEGG pathway bapa00780
Class: Metabolism > Metabolism of cofactors and vitamins

Biotin (vitamin H or vitamin B7) is the essential cofactor of biotin-dependent carboxylases, such as pyruvate carboxylase and acetyl-CoA carboxylase. Mammals cannot synthesize biotin, while in bacteria, fungi, and plants it is synthesized from pimelate thioester through different pathways. In E. coli and many organisms, pimelate thioester is derived from malonyl-ACP. The pathway starts with the methylation to malonyl-ACP methyl ester, followed by the fatty acid chain elongation cycle to form pimeloyl-ACP methyl ester, which is then demethylated to form pimeloyl-ACP. Pimeloyl-ACP is converted to biotin through the final four steps in the biotin bicyclic ring assembly, which are conserved among biotin-producing organisms. In B. subtilis, biotin is derived from pimeloyl-ACP formed by oxidative cleavage of long-chain acyl-ACPs. Some bacteria synthesize biotin from pimeloyl-CoA derived from pimelate. Biotin is covalently attached to biotin-dependent carboxylase by biotin protein ligase, also known as holocarboxylase synthase in mammals, to form an active holocarboxylase. After degradation of the biotinylated carboxylase into biocytin, it is further degraded by biotinidase to release free biotin, which is recycled in holocarboxylase synthesis. Biotin is catabolized by beta-oxidation of the valeric acid side chain or oxidation of sulfur in the heterocyclic ring.
